One carbon pool by folate - Moraxella canis
KEGG pathway mcah00670
Organism: Moraxella canis (Prokaryotes > Bacteria > other Gammaproteobacteria > Moraxella)
Derived from the reference map by orthology, which does not show that the pathway is active here.
Only part of this genome's gene assignments is listed here.
Class: Metabolism > Metabolism of cofactors and vitamins

Betaine biosynthesis, choline => betaine (module M00555, complete in this genome)
1. Choline => Betaine aldehyde. Choline + Acceptor <=> Betaine aldehyde + Reduced acceptor (R01025, EC 1.1.99.1). Catalysed by choline dehydrogenase: betA (U0021_01750).
2. Betaine aldehyde => Betaine. Betaine aldehyde + NAD+ + H2O <=> Betaine + NADH + 2 H+ (R02565, EC 1.2.1.8). Catalysed by betaine-aldehyde dehydrogenase: betB (U0021_01745). Alternatively: Betaine aldehyde + NADP+ + H2O <=> Betaine + NADPH + 2 H+ (R02566, EC 1.2.1.8). Catalysed by betaine-aldehyde dehydrogenase: betB.

C1-unit interconversion, prokaryotes (module M00140, partly present)
1. Tetrahydrofolate <=> 5,10-Methylenetetrahydrofolate. 5,10-Methylenetetrahydrofolate + Glycine + H2O <=> Tetrahydrofolate + L-Serine (R00945, EC 2.1.2.1). Catalysed by glycine hydroxymethyltransferase: glyA (U0021_03570).
2. 5,10-Methylenetetrahydrofolate <=> 5,10-Methenyltetrahydrofolate. 5,10-Methylenetetrahydrofolate + NADP+ <=> 5,10-Methenyltetrahydrofolate + NADPH (R01220, EC 1.5.1.5). Catalysed by methylenetetrahydrofolate dehydrogenase (NADP+) / methenyltetrahydrofolate cyclohydrolase: folD (U0021_00695).
3. 5,10-Methenyltetrahydrofolate <=> 10-Formyltetrahydrofolate. 5,10-Methenyltetrahydrofolate + H2O <=> 10-Formyltetrahydrofolate + H+ (R01655, EC 3.5.4.9). Catalysed by methylenetetrahydrofolate dehydrogenase (NADP+) / methenyltetrahydrofolate cyclohydrolase: folD.
4. 10-Formyltetrahydrofolate <=> Tetrahydrofolate. Reaction R00943.

Methionine degradation (module M00035, partly present)
1. L-Methionine => S-Adenosyl-L-methionine. Orthophosphate + Diphosphate + S-Adenosyl-L-methionine <=> ATP + L-Methionine + H2O (R00177, EC 2.5.1.6). Catalysed by S-adenosylmethionine synthetase: metK (U0021_08285).
2. S-Adenosyl-L-methionine => S-Adenosyl-L-homocysteine. Reaction R04858.
3. S-Adenosyl-L-homocysteine => L-Homocysteine. S-Adenosyl-L-homocysteine + H2O <=> Adenosine + L-Homocysteine (R00192, EC 3.13.2.1). Catalysed by adenosylhomocysteinase: ahcY (U0021_08520).
4. L-Serine + L-Homocysteine => L-Cystathionine. Reaction R01290.

Further reactions
5-Methyltetrahydrofolate <=> Tetrahydrofolate. 5-Methyltetrahydrofolate + L-Homocysteine <=> Tetrahydrofolate + L-Methionine (R00946, EC 2.1.1.13). Catalysed by 5-methyltetrahydrofolate--homocysteine methyltransferase: metH (U0021_01675).
Tetrahydrofolate <=> 5,10-Methylenetetrahydrofolate. [Protein]-S8-aminomethyldihydrolipoyllysine + Tetrahydrofolate <=> Dihydrolipoylprotein + 5,10-Methylenetetrahydrofolate + Ammonia (R04125, EC 2.1.2.10). Catalysed by glycine cleavage system T protein (aminomethyltransferase): gcvT (U0021_01840).
5,10-Methylenetetrahydrofolate => 5-Methyltetrahydrofolate. 5-Methyltetrahydrofolate + NAD+ <=> 5,10-Methylenetetrahydrofolate + NADH + H+ (R07168, EC 1.5.1.54). Catalysed by methylenetetrahydrofolate reductase (NADH): metF (U0021_08510).
5,10-Methenyltetrahydrofolate => Folinic acid. Folinic acid <=> 5,10-Methenyltetrahydrofolate + H2O (R02300, EC 2.1.2.10). Catalysed by glycine cleavage system T protein (aminomethyltransferase): gcvT.
5,10-Methenyltetrahydrofolate => Tetrahydrofolate. 5'-Phosphoribosylglycinamide + 5,10-Methenyltetrahydrofolate + H2O <=> 5'-Phosphoribosyl-N-formylglycinamide + Tetrahydrofolate (R04326, EC 2.1.2.2). Catalysed by phosphoribosylglycinamide formyltransferase 1: purN (U0021_07965).
10-Formyltetrahydrofolate => Tetrahydrofolate. 10-Formyltetrahydrofolate + H2O <=> Formate + Tetrahydrofolate (R00944, EC 3.5.1.10). Catalysed by formyltetrahydrofolate deformylase: purU (U0021_02235).
10-Formyltetrahydrofolate <=> Tetrahydrofolate. 10-Formyltetrahydrofolate + 5'-Phosphoribosylglycinamide <=> Tetrahydrofolate + 5'-Phosphoribosyl-N-formylglycinamide (R04325, EC 2.1.2.2). Catalysed by phosphoribosylglycinamide formyltransferase 1: purN.
10-Formyltetrahydrofolate <=> Tetrahydrofolate. 10-Formyltetrahydrofolate + 1-(5'-Phosphoribosyl)-5-amino-4-imidazolecarboxamide <=> Tetrahydrofolate + 1-(5'-Phosphoribosyl)-5-formamido-4-imidazolecarboxamide (R04560, EC 2.1.2.3). Catalysed by phosphoribosylaminoimidazolecarboxamide formyltransferase / IMP cyclohydrolase: purH (U0021_08140).

Other genes on the map
gcvP (U0021_01855): glycine cleavage system P protein (glycine dehydrogenase) [K00281; EC 1.4.4.2]
lpdA (U0021_05335): dihydrolipoyl dehydrogenase [K00382; EC 1.8.1.4]
gcvH (U0021_01850): glycine cleavage system H protein [K02437]

Modules complete in this genome
Betaine biosynthesis, choline => betaine (M00555)
Glycine cleavage system (M00621)
